D-galactose 6-phosphate degradation in Staphylococcus simiae CCM 7213 = CCUG 51256

Class: Carbohydrate metabolism. Proteins placed by automatic annotation (unreviewed entries).

Sub-pathway: D-tagatose 6-phosphate from D-galactose 6-phosphate
Step 1 of 1: galactose-6-phosphate isomerase (EC 5.3.1.26). Genes: lacB (SS7213T_03680, G5JH07), lacA (SS7213T_03685, G5JH08)
  aldehydo-D-galactose 6-phosphate = keto-D-tagatose 6-phosphate [RHEA:13033]
